Organism: Flavobacterium hiemivividum. Proteins placed by automatic annotation (unreviewed entries).

Sub-pathway: AMP from ADP
Step 1 of 1: adenylate kinase (EC 2.7.4.3). Genes: adk (E0F98_07465, A0A4R5CUV5)
  AMP + ATP = 2 ADP [RHEA:12973]

Pathway: AMP biosynthesis via salvage pathway (purine metabolism) in Flavobacterium hiemivividum.
